MapMan bin: Protein modification > glycosylation > N-linked glycosylation > dolichol-phosphate-linked oligosaccharide precursor assembly > alpha-1,2-mannosyltransferase (ALG11)
Species: Vaccinium macrocarpon
Database: MapMan bin assignment (PLAZA 5.0)
Identifier: 18.1.1.4.5
Parent bin: Protein modification > glycosylation > N-linked glycosylation > dolichol-phosphate-linked oligosaccharide precursor assembly

Genes assigned to this bin (1):
- vmacro06958
